# RNA biosynthesis > RNA polymerase II-dependent transcription > transcription initiation > SNAP snRNA transcription factor complex > component SNAPC4

Organism: Setaria italica
Source: MapMan bin assignment (PLAZA 5.0)

Genes assigned to this bin (1):
- Seita.2G028600

Identifier: 15.3.3.7.3
Parent bin: RNA biosynthesis > RNA polymerase II-dependent transcription > transcription initiation > SNAP snRNA transcription factor complex
